Organism: Agaricicola taiwanensis. Proteins placed by automatic annotation (unreviewed entries).

Sub-pathway: L-homocysteine from S-adenosyl-L-homocysteine
Step 1 of 1: adenosylhomocysteinase (EC 3.13.2.1). Genes: ahcY (GCM10007276_07510, A0A8J2VM74)
  S-adenosyl-L-homocysteine + H2O = L-homocysteine + adenosine [RHEA:21708]

Pathway: L-homocysteine biosynthesis (amino-acid biosynthesis) in Agaricicola taiwanensis.
